# External stimuli response > carbon dioxide > sensing and signalling > signal transducer kinase (HT1)

Organism: Vanilla planifolia
Source: MapMan bin assignment (PLAZA 5.0)

Genes assigned to this bin (2):
- HPP92_004749
- HPP92_004754

Identifier: 26.2.1.2
Parent bin: External stimuli response > carbon dioxide > sensing and signalling
